Organism: Alcanivorax hongdengensis A-11-3. Proteins placed by automatic annotation (unreviewed entries).

Sub-pathway: phosphatidylglycerol from CDP-diacylglycerol
Step 2 of 2: phosphatidylglycerophosphatase (EC 3.1.3.27). Genes: A11A3_00335 (L0WJA3)
  a 1,2-diacyl-sn-glycero-3-phospho-(1'-sn-glycero-3'-phosphate) + H2O = a 1,2-diacyl-sn-glycero-3-phospho-(1'-sn-glycerol) + phosphate [RHEA:33751]

Pathway: phosphatidylglycerol biosynthesis (phospholipid metabolism) in Alcanivorax hongdengensis A-11-3.
